# Nucleotide metabolism > purines > salvage pathway

Organism: Phyllostachys edulis
Source: MapMan bin assignment (PLAZA 5.0)

Nucleotide metabolism > purines > salvage pathway > adenine phosphoribosyltransferase (8):
PH02Gene01187, PH02Gene06630, PH02Gene06917, PH02Gene13086, PH02Gene15836, PH02Gene24468, PH02Gene31314, PH02Gene42798

Nucleotide metabolism > purines > salvage pathway > hypoxanthine/guanine phosphoribosyltransferase (2):
PH02Gene40813, PH02Gene24943

Nucleotide metabolism > purines > salvage pathway > adenosine kinase (4):
- PH02Gene08454
- PH02Gene27019
- PH02Gene40439
- PH02Gene18023

Identifier: 6.1.3
Parent bin: Nucleotide metabolism > purines
Child terms with annotated genes: Nucleotide metabolism > purines > salvage pathway > adenine phosphoribosyltransferase (8); Nucleotide metabolism > purines > salvage pathway > hypoxanthine/guanine phosphoribosyltransferase (2); Nucleotide metabolism > purines > salvage pathway > adenosine kinase (4)
